Organism: Sequoiadendron giganteum
Source: MapMan bin assignment (PLAZA 5.0)

Genes assigned to this bin (4):
SEGI_01776, SEGI_02341, SEGI_10648, SEGI_22778

MapMan bin: Protein modification > phosphorylation > TKL protein kinase superfamily > LRR-XIII protein kinase families > protein kinase (LRR-XIIIa)
Identifier: 18.4.1.13.1
Parent bin: Protein modification > phosphorylation > TKL protein kinase superfamily > LRR-XIII protein kinase families
